Aminoacyl-tRNA biosynthesis in unclassified Christensenellaceae-Catabacteriaceae (metagenomic species pangenome msp_1485)
Subsystem of Gut microbiome atlas model msp_1485, a genome-scale metabolic model of unclassified Christensenellaceae-Catabacteriaceae (metagenomic species pangenome msp_1485). It holds 12 reactions.
The model file names no subsystems; reactions are grouped by the subsystem or pathway that their identifiers have in BiGG, VMH, KEGG or MetaCyc, so a group may be only a fragment of its pathway.

1. L-Alanine:tRNA(Ala) ligase (AMP-forming), EC 6.1.1.7
   ATP + L-Alanine + H+ + tRNA(Ala) => PPi + AMP + L-Alanyl-tRNA  (cytosol)

2. L-Arginine:tRNA(Arg) ligase (AMP-forming), EC 6.1.1.19
   ATP + L-Arginine + H+ + tRNA(Arg) => PPi + AMP + L-Arginyl-tRNA  (cytosol)

3. L-Cysteine:tRNA(Cys) ligase (AMP-forming), EC 6.1.1.16
   ATP + H+ + L-Cysteine + tRNA(Cys) => PPi + AMP + L-Cysteinyl-tRNA(Cys)  (cytosol)

4. L-Glutamine:tRNA(Gln) ligase (AMP-forming), EC 6.1.1.18
   ATP + L-Glutamine + H+ + tRNA(Gln) => PPi + AMP + Gln-tRNA(Gln)  (cytosol)

5. Glycine:tRNA(Gly) ligase (AMP-forming), EC 6.1.1.14
   ATP + Glycine + H+ + tRNA(Gly) => PPi + AMP + Glycyl-tRNA(Gly)  (cytosol)

6. L-Histidine:tRNA(His) ligase (AMP-forming), EC 6.1.1.21
   ATP + H+ + L-Histidine + tRNA(His) => PPi + AMP + L-Histidyl-tRNA(His)  (cytosol)

7. L-Isoleucine:tRNA(Ile) ligase (AMP-forming), EC 6.1.1.5
   ATP + H+ + L-Isoleucine + tRNA(Ile) => PPi + AMP + L-Isoleucyl-tRNA(Ile)  (cytosol)

8. L-Leucine:tRNA(Leu) ligase (AMP-forming), EC 6.1.1.4
   ATP + H+ + L-Leucine + tRNA(Leu) => PPi + AMP + L-Leucyl-tRNA  (cytosol)

9. L-Methionine:tRNAMet ligase (AMP-forming), EC 6.1.1.10
   ATP + L-Methionine + H+ + tRNA(Met) => PPi + AMP + L-Methionyl-tRNA  (cytosol)

10. L-Threonine:tRNA(Thr) ligase (AMP-forming), EC 6.1.1.3
   ATP + L-Threonine + tRNA(Thr) => PPi + AMP + L-Threonyl-tRNA(Thr)  (cytosol)

11. L-Valine:tRNAVal ligase (AMP-forming), EC 6.1.1.9
   ATP + H+ + L-Valine + tRNA(Val) => PPi + AMP + L-Valyl-tRNA(Val)  (cytosol)

12. L-Aspartate:tRNA(Asp) ligase (AMP-forming), EC 6.1.1.12, 6.1.1.23
   ATP + L-Aspartate + H+ + tRNA(Asp) => PPi + AMP + L-Aspartyl-tRNA(Asp)  (cytosol)